Thiamine metabolism - Geomonas oryzisoli
KEGG pathway ger00730
Organism: Geomonas oryzisoli (Prokaryotes > Bacteria > Thermodesulfobacteriota > Geomonas)
Derived from the reference map by orthology, which does not show that the pathway is active here.
Only part of this genome's gene assignments is listed here.
Class: Metabolism > Metabolism of cofactors and vitamins

## Thiamine biosynthesis, prokaryotes, AIR (+ DXP/tyrosine) => TMP/TPP (module M00127, partly present)
1. Sulfur-carrier protein => Adenylyl-[sulfur-carrier protein]. Reaction R07459.
2. Adenylyl-[sulfur-carrier protein] => Thiocarboxy-[sulfur-carrier protein]. Reaction R07461.
3. New starting compound: L-Tyrosine => Iminoglycine. Reaction R10246.
4. 1-Deoxy-D-xylulose 5-phosphate + Iminoglycine + Thiocarboxy-[sulfur-carrier protein] => 2-[(2R,5Z)-2-Carboxy-4-methylthiazol-5(2H)-ylidene]ethyl phosphate. 1-Deoxy-D-xylulose 5-phosphate + Iminoglycine + Thiocarboxy-[sulfur-carrier protein] <=> 2-[(2R,5Z)-2-Carboxy-4-methylthiazol-5(2H)-ylidene]ethyl phosphate + Sulfur-carrier protein + 2 H2O (R10247, EC 2.8.1.10). Catalysed by thiazole synthase: KP004_02540.
5. 2-[(2R,5Z)-2-Carboxy-4-methylthiazol-5(2H)-ylidene]ethyl phosphate => 2-(2-Carboxy-4-methylthiazol-5-yl)ethyl phosphate. Reaction R09977.
6. New starting compound: Aminoimidazole ribotide => 4-Amino-2-methyl-5-(phosphooxymethyl)pyrimidine. Aminoimidazole ribotide + S-Adenosyl-L-methionine <=> 4-Amino-2-methyl-5-(phosphooxymethyl)pyrimidine + 5'-Deoxyadenosine + L-Methionine + Formate + CO (R03472, EC 4.1.99.17). Catalysed by phosphomethylpyrimidine synthase: thiC (KP004_16630).
7. 4-Amino-2-methyl-5-(phosphooxymethyl)pyrimidine => 4-Amino-5-hydroxymethyl-2-methylpyrimidine diphosphate. ATP + 4-Amino-2-methyl-5-(phosphooxymethyl)pyrimidine <=> ADP + 4-Amino-5-hydroxymethyl-2-methylpyrimidine diphosphate (R04509, EC 2.7.4.7). Catalysed by hydroxymethylpyrimidine kinase / phosphomethylpyrimidine kinase / thiamine-phosphate diphosphorylase: thiD (KP004_16625).
8. 4-Amino-5-hydroxymethyl-2-methylpyrimidine diphosphate + 2-(2-Carboxy-4-methylthiazol-5-yl)ethyl phosphate => Thiamin monophosphate. 4-Amino-5-hydroxymethyl-2-methylpyrimidine diphosphate + 2-(2-Carboxy-4-methylthiazol-5-yl)ethyl phosphate <=> Thiamin monophosphate + Diphosphate + CO2 (R10712, EC 2.5.1.3). Catalysed by thiamine-phosphate pyrophosphorylase: thiE (KP004_02535); hydroxymethylpyrimidine kinase / phosphomethylpyrimidine kinase / thiamine-phosphate diphosphorylase: thiD.
9. Thiamin monophosphate => Thiamin diphosphate. ATP + Thiamin monophosphate <=> ADP + Thiamin diphosphate (R00617, EC 2.7.4.16). Catalysed by thiamine-monophosphate kinase: thiL (KP004_02305).

## Thiamine salvage pathway, HMP/HET => TMP (module M00899, partly present)
1. 5-(2-Hydroxyethyl)-4-methylthiazole => 4-Methyl-5-(2-phosphooxyethyl)thiazole. Reaction R04448.
2. New starting compound: 4-Amino-5-hydroxymethyl-2-methylpyrimidine => 4-Amino-2-methyl-5-(phosphooxymethyl)pyrimidine. ATP + 4-Amino-5-hydroxymethyl-2-methylpyrimidine <=> ADP + 4-Amino-2-methyl-5-(phosphooxymethyl)pyrimidine (R03471, EC 2.7.1.49). Catalysed by hydroxymethylpyrimidine kinase / phosphomethylpyrimidine kinase / thiamine-phosphate diphosphorylase: thiD.
3. 4-Amino-2-methyl-5-(phosphooxymethyl)pyrimidine => 4-Amino-5-hydroxymethyl-2-methylpyrimidine diphosphate. Reaction R04509 (thiD), as in step 7 of module M00127.
4. 4-Amino-5-hydroxymethyl-2-methylpyrimidine diphosphate + 4-Methyl-5-(2-phosphooxyethyl)thiazole => Thiamin monophosphate. 4-Amino-5-hydroxymethyl-2-methylpyrimidine diphosphate + 4-Methyl-5-(2-phosphooxyethyl)thiazole <=> Diphosphate + Thiamin monophosphate (R03223, EC 2.5.1.3). Catalysed by thiamine-phosphate pyrophosphorylase: thiE; hydroxymethylpyrimidine kinase / phosphomethylpyrimidine kinase / thiamine-phosphate diphosphorylase: thiD.

## Further reactions
- Thiamin monophosphate => Thiamine. Thiamin monophosphate + H2O <=> Thiamine + Orthophosphate (R02135, EC 3.1.3.100). Catalysed by ribosome biogenesis GTPase / thiamine phosphate phosphatase: rsgA (KP004_04865).
- Thiamin diphosphate => Thiamin monophosphate. Thiamin diphosphate + H2O <=> Thiamin monophosphate + Orthophosphate (R00615, EC 3.6.1.-). Catalysed by ribosome biogenesis GTPase / thiamine phosphate phosphatase: rsgA.
- Thiamin diphosphate => Thiamin triphosphate. Thiamin diphosphate + ADP <=> Thiamin triphosphate + AMP (R11319, EC 2.7.4.3). Catalysed by adenylate kinase: KP004_15490.
- D-Glyceraldehyde 3-phosphate + Pyruvate => 1-Deoxy-D-xylulose 5-phosphate. Pyruvate + D-Glyceraldehyde 3-phosphate <=> 1-Deoxy-D-xylulose 5-phosphate + CO2 (R05636, EC 2.2.1.7). Catalysed by 1-deoxy-D-xylulose-5-phosphate synthase: dxs (KP004_03715), dxs (KP004_13755).
- [Enzyme]-cysteine + L-Cysteine => [Enzyme]-S-sulfanylcysteine. [Enzyme]-cysteine + L-Cysteine <=> [Enzyme]-S-sulfanylcysteine + L-Alanine (R07460, EC 2.8.1.7). Catalysed by cysteine desulfurase: KP004_10735, nifS (KP004_12285).
